Fatty acid biosynthesis in Nostocoides australiense Ben110

Class: Lipid metabolism. Proteins placed by automatic annotation (unreviewed entries).

Member: beta-ketoacyl-[acyl-carrier-protein] synthase III (EC 2.3.1.180). Genes: fabH (BN11_610013, W6K2I7)
  malonyl-[ACP] + acetyl-CoA + H(+) = 3-oxobutanoyl-[ACP] + CO2 + CoA [RHEA:12080]
Member: beta-ketoacyl-[acyl-carrier-protein] synthase I (EC 2.3.1.41); beta-ketoacyl-[acyl-carrier-protein] synthase II (EC 2.3.1.179). Genes: fabF (BN11_300007, W6JWW6), fabF (BN11_610011, W6K056)
  a fatty acyl-[ACP] + malonyl-[ACP] + H(+) = a 3-oxoacyl-[ACP] + holo-[ACP] + CO2 [RHEA:22836]
  (9Z)-hexadecenoyl-[ACP] + malonyl-[ACP] + H(+) = 3-oxo-(11Z)-octadecenoyl-[ACP] + holo-[ACP] + CO2 [RHEA:55040]
Other members. Genes: acpP (BN11_300006, W6JXX7), acpP (BN11_610012, W6K4M8)
